Galactose metabolism in Cellulomonas humilata

Class: Carbohydrate metabolism. Proteins placed by automatic annotation (unreviewed entries).

Member: UDP-glucose--hexose-1-phosphate uridylyltransferase (EC 2.7.7.12). Genes: galT (HP550_13440, A0A7Y6A3I2)
  alpha-D-galactose 1-phosphate + UDP-alpha-D-glucose = alpha-D-glucose 1-phosphate + UDP-alpha-D-galactose [RHEA:13989]
Member: UDP-glucose 4-epimerase (EC 5.1.3.2). Genes: galE (HP550_03610, A0A7Y5ZZY5), galE (HP550_11430, A0A7Y6DYC5)
  UDP-alpha-D-glucose = UDP-alpha-D-galactose [RHEA:22168]
